Ruegeria pomeroyi DSS-3: enzymatic reactions outside pathways, EC 3.1

Source: RPOM246200Cyc

Reactions:
- adenosine 3'-monophosphate + H2O => adenosine + phosphate (EC 3.1.3.6; RXN-14126)
   enzyme: multifunctional 2',3'-cyclic-nucleotide 2'-phosphodiesterase/5'-nucleotidase/3'-nucleotidase, encoded by SPO_RS14735
- a [protein]-L-tyrosine phosphate + H2O => phosphate + a [protein]-L-tyrosine (EC 3.1.3.48; PROTEIN-TYROSINE-PHOSPHATASE-RXN)
   enzyme: low molecular weight phosphotyrosine protein phosphatase, encoded by SPO_RS04920
- RNase III mRNA processing substrate + 2 H2O => RNase III processing product mRNA + 2 mRNA fragment (EC 3.1.26.3; 3.1.26.3-RXN)
   enzyme: ribonuclease D, encoded by SPO_RS10985
   enzyme: ribonuclease 3, encoded by SPO_RS16200
- H2O + dGTP => H+ + triphosphate + 2'-deoxyguanosine (EC 3.1.5.1; DGTPTRIPHYDRO-RXN)
   enzyme: deoxyguanosinetriphosphate triphosphohydrolase, encoded by SPO_RS12715
- all-trans-retinyl palmitate + H2O => a retinol + palmitate + H+ (EC 3.1.1.1; RETINYL-PALMITATE-ESTERASE-RXN)
   enzyme: carboxylesterase, encoded by SPO_RS09550
- H2O + 1D-myo-inositol 1-monophosphate => myo-inositol + phosphate (EC 3.1.3.25; RXN0-5408)
   enzyme: inositol monophosphatase, encoded by SPO_RS15270
- a deoxyribonucleic acid + H2O => a deoxyribonucleic acid + a 2'-deoxyribonucleoside 5'-monophosphate (EC 3.1.11.2; 3.1.11.2-RXN)
   enzyme: exodeoxyribonuclease III, encoded by SPO_RS17340, SPO_RS12740
- uridine 3'-monophosphate + H2O => uridine + phosphate (EC 3.1.3.6; RXN-14115)
   enzyme: multifunctional 2',3'-cyclic-nucleotide 2'-phosphodiesterase/5'-nucleotidase/3'-nucleotidase, encoded by SPO_RS14735
- 4-hydroxybenzoyl-CoA + H2O => H+ + 4-hydroxybenzoate + coenzyme A (EC 3.1.2.23; 3.1.2.23-RXN)
   enzyme: 4-hydroxybenzoyl-CoA thioesterase, encoded by SPO_RS07425
- H2O + 2-phosphoglycolate => glycolate + phosphate (EC 3.1.3.18; GPH-RXN)
   enzyme: phosphoglycolate phosphatase, bacterial, encoded by SPO_RS14200, SPO_RS03970
- a D-aminoacyl-[tRNA] + H2O => a D-amino acid + an uncharged tRNA + H+ (EC 3.1.1.96; RXN-15041)
   enzyme: D-aminoacyl-tRNA deacylase, encoded by SPO_RS15170
- guanosine 2',3'-cyclic monophosphate + H2O => guanosine 3'-monophosphate + H+ (EC 3.1.4.16; RXN-14064)
   enzyme: multifunctional 2',3'-cyclic-nucleotide 2'-phosphodiesterase/5'-nucleotidase/3'-nucleotidase, encoded by SPO_RS14735
- L-gulono-1,4-lactone + H2O => L-gulonate + H+ (EC 3.1.1.17; RXN-8783)
   enzyme: gluconolactonase, encoded by SPO_RS21040
- a single stranded DNA + H2O => a ribonucleoside 5'-monophosphate + a single-stranded oligodeoxyribonucleotide (EC 3.1.11.6; 3.1.11.6-RXN)
   enzyme: exodeoxyribonuclease VII small subunit, encoded by SPO_RS01270
   enzyme: exodeoxyribonuclease VII large subunit, encoded by SPO_RS06850
- a generic polynucleotide substrate + H2O => a 3' phosphooligonucleotide RNA + a nucleoside 3'-monophosphate (EC 3.1.31.1; 3.1.31.1-RXN)
   enzyme: thermonuclease, encoded by SPO_RS22270
- guanosine 3'-monophosphate + H2O => guanosine + phosphate (EC 3.1.3.6; RXN-14124)
   enzyme: multifunctional 2',3'-cyclic-nucleotide 2'-phosphodiesterase/5'-nucleotidase/3'-nucleotidase, encoded by SPO_RS14735
- 1-(oleoyl)-sn-glycero-3-phosphoethanolamine + H2O => sn-glycero-3-phosphoethanolamine + oleate + H+ (EC 3.1.1.5; RXN-15035)
   enzyme: lysophospholipase, encoded by SPO_RS16175
- a ribonucleic acid + H2O => a ribonucleoside 3'-phosphate + a 3' phosphooligo-ribonucleotide RNA (EC 3.1.27.1; 3.1.27.1-RXN)
   enzyme: ribonuclease T(2), encoded by SPO_RS18070
- a ribonucleoside 5'-monophosphate + H2O => a ribonucleoside + phosphate (EC 3.1.3.5; 5-NUCLEOTID-RXN)
   enzyme: multifunctional 2',3'-cyclic-nucleotide 2'-phosphodiesterase/5'-nucleotidase/3'-nucleotidase, encoded by SPO_RS14735
   enzyme: bifunctional metallophosphatase/5'-nucleotidase, encoded by SPO_RS17945
   enzyme: 5'-nucleotidase SurE, encoded by SPO_RS13635
- β-nicotinamide D-ribonucleotide + H2O => 1-(β-D ribofuranosyl)nicotinamide + phosphate (EC 3.1.3.5; RXN-5841)
   enzyme: multifunctional 2',3'-cyclic-nucleotide 2'-phosphodiesterase/5'-nucleotidase/3'-nucleotidase, encoded by SPO_RS14735
   enzyme: bifunctional metallophosphatase/5'-nucleotidase, encoded by SPO_RS17945
   enzyme: 5'-nucleotidase SurE, encoded by SPO_RS13635
- methyl (indol-3-yl)acetate + H2O => H+ + (indol-3-yl)acetate + methanol (EC 3.1.1.1; RXN-10711)
   enzyme: carboxylesterase, encoded by SPO_RS09550
- a ribonucleoside 2',3'-cyclic phosphate + H2O => a ribonucleoside 3'-phosphate + H+ (EC 3.1.4.16; CYCPHOSDIESTER-RXN)
   enzyme: multifunctional 2',3'-cyclic-nucleotide 2'-phosphodiesterase/5'-nucleotidase/3'-nucleotidase, encoded by SPO_RS14735
- a [protein] (L-serine/L-threonine) phosphate + H2O => a [protein]-(L-serine/L-threonine) + phosphate (EC 3.1.3.16; 3.1.3.16-RXN)
   enzyme: protein phosphatase, encoded by SPO_RS17975
- a ribonucleoside 3'-phosphate + H2O => a ribonucleoside + phosphate (EC 3.1.3.6; 3-NUCLEOTID-RXN)
   enzyme: multifunctional 2',3'-cyclic-nucleotide 2'-phosphodiesterase/5'-nucleotidase/3'-nucleotidase, encoded by SPO_RS14735
- adenosine 3',5'-bisphosphate + H2O => phosphate + AMP (EC 3.1.3.7; 325-BISPHOSPHATE-NUCLEOTIDASE-RXN)
   enzyme: 3'(2'),5'-bisphosphate nucleotidase CysQ, encoded by SPO_RS00195, SPO_RS17430
- a 2-lysophosphatidylcholine + H2O => a carboxylate + sn-glycero-3-phosphocholine + H+ (EC 3.1.1.5; LYSOPHOSPHOLIPASE-RXN)
   enzyme: lysophospholipase, encoded by SPO_RS16175
- ethylphosphate + H2O => phosphate + ethanol (EC 3.1.3.1; RXN-8748)
   enzyme: alkaline phosphatase, encoded by SPO_RS01325, SPO_RS18250
- a phenyl acetate + H2O => a phenol + acetate + H+ (EC 3.1.1.2; ARYLESTERASE-RXN)
   enzyme: arylesterase, encoded by SPO_RS02200
- IMP + H2O => inosine + phosphate (EC 3.1.3.99; RXN-7607)
   enzyme: 5'-nucleotidase SurE, encoded by SPO_RS13635
   enzyme: multifunctional 2',3'-cyclic-nucleotide 2'-phosphodiesterase/5'-nucleotidase/3'-nucleotidase, encoded by SPO_RS14735
   enzyme: bifunctional metallophosphatase/5'-nucleotidase, encoded by SPO_RS17945
- methylsalicylate + H2O => H+ + salicylate + methanol (EC 3.1.1.1; RXNQT-4366)
   enzyme: carboxylesterase, encoded by SPO_RS09550
- an L-cysteinyl-[tRNACys] + H2O <=> L-cysteine + a tRNACys + H+ (EC 3.1.1.29; RXN-16637)
   enzyme: aminoacyl-tRNA hydrolase, encoded by SPO_RS00650
   enzyme: peptidyl-tRNA hydrolase, encoded by SPO_RS04090
- DNA combined with exogenous DNA to form a recombinational junction + H2O => resolution of recombinational junction formation of two intact strands (EC 3.1.22.4; 3.1.22.4-RXN)
   enzyme: Holliday junction resolvase RuvX, encoded by SPO_RS11925
   enzyme: Holliday junction branch migration DNA helicase RuvB, encoded by SPO_RS15785
   enzyme: crossover junction endodeoxyribonuclease RuvC, encoded by SPO_RS15795
- cytidine 2',3'-cyclic monophosphate + H2O => cytidine-3'-monophosphate + H+ (EC 3.1.4.16; RXN-14112)
   enzyme: multifunctional 2',3'-cyclic-nucleotide 2'-phosphodiesterase/5'-nucleotidase/3'-nucleotidase, encoded by SPO_RS14735
- a deoxyribonucleic acid + n H2O => n nucleoside 5'-monophosphate (EC 3.1.11; RXN0-4961)
   enzyme: DNA polymerase III subunit epsilon, encoded by SPO_RS19740, SPO_RS09195
- uridine 2'3'-cyclic monophosphate + H2O => uridine 3'-monophosphate + H+ (EC 3.1.4.16; RXN-14091)
   enzyme: multifunctional 2',3'-cyclic-nucleotide 2'-phosphodiesterase/5'-nucleotidase/3'-nucleotidase, encoded by SPO_RS14735
- phosphatidylglycerolphosphate (1-oleoyl, 2-palmitoyl) + H2O => 1-oleoyl-2-palmitoyl-phosphatidylglycerol + phosphate (EC 3.1.3.27; RXN-13313)
   enzyme: phosphatidylglycerophosphatase A, encoded by SPO_RS10605
- an all-trans-retinyl ester + H2O => all-trans-retinol + a fatty acid + H+ (EC 3.1.1.1; RXN-12575)
   enzyme: carboxylesterase, encoded by SPO_RS09550
- sn-glycero-3-phosphoethanolamine + H2O => sn-glycerol 3-phosphate + ethanolamine + H+ (EC 3.1.4.46; RXN-14160)
   enzyme: glycerophosphoryl diester phosphodiesterase, encoded by SPO_RS01530, SPO_RS01205
- adenosine 2',3'-cyclic monophosphate + H2O => adenosine 3'-monophosphate + H+ (EC 3.1.4.16; RXN-14113)
   enzyme: multifunctional 2',3'-cyclic-nucleotide 2'-phosphodiesterase/5'-nucleotidase/3'-nucleotidase, encoded by SPO_RS14735
- 1D-myo-inositol 2-monophosphate + H2O => myo-inositol + phosphate (EC 3.1.3.25; RXN-7253)
   enzyme: inositol monophosphatase, encoded by SPO_RS15270
- (-)-methyl jasmonate + H2O => (-)-jasmonate + methanol + H+ (EC 3.1.1.1; RXN-10767)
   enzyme: carboxylesterase, encoded by SPO_RS09550
- (2-hydroxyphenyl)methyl 1-hydroxy-6-oxocyclohex-2-ene-1-carboxylate + H2O => 1-hydroxy-6-oxocyclohex-2-ene-1-carboxylate + salicyl alcohol + H+ (EC 3.1.1.1; RXN-12252)
   enzyme: carboxylesterase, encoded by SPO_RS09550
- D-glucono-1,5-lactone + H2O => H+ + D-gluconate (EC 3.1.1.17; GLUCONOLACT-RXN; spontaneous)
   enzyme: gluconolactonase, encoded by SPO_RS21040
- glycerophosphoserine + H2O => sn-glycerol 3-phosphate + L-serine + H+ (EC 3.1.4.46; RXN-14136)
   enzyme: glycerophosphoryl diester phosphodiesterase, encoded by SPO_RS01530, SPO_RS01205
- a carboxylic ester + H2O => an alcohol + a carboxylate + H+ (EC 3.1.1.1; CARBOXYLESTERASE-RXN)
   enzyme: carboxylesterase, encoded by SPO_RS09550
- a RNA-DNA hybrid + n H2O => DNA + n nucleoside 5'-monophosphate (EC 3.1.26.4; 3.1.26.4-RXN)
   enzyme: ribonuclease H, encoded by SPO_RS16270
   enzyme: ribonuclease HII, encoded by SPO_RS17475
- a phosphate monoester + H2O => an alcohol + phosphate (EC 3.1.3.1; ALKAPHOSPHA-RXN)
   enzyme: alkaline phosphatase, encoded by SPO_RS18250, SPO_RS01325
- S-(2-hydroxyacyl)glutathione + H2O => glutathione + a 2-hydroxy carboxylate (EC 3.1.2.6; RXN-7919)
   enzyme: hydroxyacylglutathione hydrolase, encoded by SPO_RS16050
- DNA with lesion + H2O => DNA without lesion (EC 3.1.25; RXN0-2621)
   enzyme: excinuclease ABC subunit A, encoded by SPO_RS11250
   enzyme: excinuclease ABC subunit B, encoded by SPO_RS02750
- cytidine-3'-monophosphate + H2O => cytidine + phosphate (EC 3.1.3.6; RXN-14090)
   enzyme: multifunctional 2',3'-cyclic-nucleotide 2'-phosphodiesterase/5'-nucleotidase/3'-nucleotidase, encoded by SPO_RS14735
- RNase R degradation substrate RNA + n-1 H2O => n-2 nucleoside 5'-monophosphate + a diribonucleotide (EC 3.1.13; RXN0-7023)
   enzyme: ribonuclease R, encoded by SPO_RS16870
- a tRNA precursor + H2O => a tRNA + a nucleoside 5'-monophosphate (EC 3.1.13.5; 3.1.13.5-RXN)
   enzyme: ribonuclease D, encoded by SPO_RS10985
- 4-methyl-3-oxoadipate-enol-lactone + H2O => 4-methyl-3-oxoadipate + H+ (EC 3.1.1.24; RXN-10083)
   enzyme: 3-oxoadipate enol-lactonase, encoded by SPO_RS13745, SPO_RS22025
- β-nicotinate D-ribonucleotide + H2O => β-D-ribosylnicotinate + phosphate (EC 3.1.3.5; RXN-14227)
   enzyme: bifunctional metallophosphatase/5'-nucleotidase, encoded by SPO_RS17945
   enzyme: 5'-nucleotidase SurE, encoded by SPO_RS13635
   enzyme: multifunctional 2',3'-cyclic-nucleotide 2'-phosphodiesterase/5'-nucleotidase/3'-nucleotidase, encoded by SPO_RS14735
- all-trans-retinyl palmitate + H2O => all-trans-retinol + palmitate + H+ (EC 3.1.1.1; 3.1.1.64-RXN)
   enzyme: carboxylesterase, encoded by SPO_RS09550
- RNase G degradation substrate mRNA + H2O => 2 mRNA fragment (EC 3.1.26.12; RXN0-6523)
   enzyme: ribonuclease G, encoded by SPO_RS20170
- glycerophosphoglycerol + H2O => glycerol + sn-glycerol 3-phosphate + H+ (EC 3.1.4.46; RXN-14073)
   enzyme: glycerophosphoryl diester phosphodiesterase, encoded by SPO_RS01205, SPO_RS01530
- ATP + a deoxyribonucleic acid + H2O => a double stranded DNA with 5'-terminal phosphate + ADP + phosphate (EC 3.1.21.3; 3.1.21.3-RXN)
   enzyme: type I restriction-modification system, R subunit, encoded by SPO_RS13890
- a phenol sulfate + H2O => a phenol + sulfate + H+ (EC 3.1.6.1; ARYLSULFAT-RXN)
   enzyme: arylsulfatase, encoded by SPO_RS16640
- H2O + an N-modified aminoacyl-[tRNA] => an uncharged tRNA + an N-modified amino acid + H+ (EC 3.1.1.29; AMINOCYL-TRNA-HYDROLASE-RXN)
   enzyme: aminoacyl-tRNA hydrolase, encoded by SPO_RS00650
   enzyme: peptidyl-tRNA hydrolase, encoded by SPO_RS04090
- L(or D)-O-phosphoserine + H2O + H+ => D-or-L-serine + phosphate (EC 3.1.3.3; PSERPHOSPHA-RXN)
   enzyme: phosphoserine phosphatase SerB, encoded by SPO_RS16985, SPO_RS11990
